A KEGG organism pathway
Organism: Sedimentibacter sp. zth1 (Prokaryotes > Bacteria > other Bacillota > Sedimentibacter)
The steps and any description are KEGG's general ones. This genome's genes are matched to them by orthology.

Reactions:
- Acetyl-CoA <=> Acetoacetyl-CoA. 2 Acetyl-CoA <=> CoA + Acetoacetyl-CoA (R00238, EC 2.3.1.9). Catalysed by acetyl-CoA C-acetyltransferase: JYG23_11205.
- Pyruvate => (S)-2-Acetolactate. (S)-2-Acetolactate + CO2 <=> 2 Pyruvate (R00226, EC 2.2.1.6). Catalysed by acetolactate synthase I/II/III large subunit: JYG23_07340.
- Pyruvate => Acetyl-CoA. 2 Reduced ferredoxin + Acetyl-CoA + CO2 + 2 H+ <=> 2 Oxidized ferredoxin + Pyruvate + CoA (R01196, EC 1.2.7.1, 1.2.7.11). Catalysed by 2-oxoglutarate/2-oxoacid ferredoxin oxidoreductase subunit alpha: JYG23_01615, JYG23_04915; 2-oxoglutarate/2-oxoacid ferredoxin oxidoreductase subunit beta: JYG23_01620, JYG23_04910; pyruvate-ferredoxin/flavodoxin oxidoreductase: nifJ (JYG23_14290).
- Butanal => Butanoyl-CoA. Butanal + CoA + NAD+ <=> Butanoyl-CoA + NADH + H+ (R01172, EC 1.2.1.10). Catalysed by acetaldehyde dehydrogenase (acetylating): JYG23_13270.
- Butanoyl-CoA <=> Butanoylphosphate. Butanoyl-CoA + Orthophosphate <=> CoA + Butanoylphosphate (R01174, EC 2.3.1.19). Catalysed by phosphate butyryltransferase: JYG23_01520, JYG23_01595.
- Butanoyl-CoA => Crotonoyl-CoA. Butanoyl-CoA + FAD <=> FADH2 + Crotonoyl-CoA (R01175, EC 1.3.8.1). Catalysed by butyryl-CoA dehydrogenase: JYG23_08425.
- Butanoic acid <=> Butanoylphosphate. ATP + Butanoic acid <=> ADP + Butanoylphosphate (R01688, EC 2.7.2.7). Catalysed by butyrate kinase: buk (JYG23_01525), buk (JYG23_01600).
- Crotonoyl-CoA <=> (S)-3-Hydroxybutanoyl-CoA. (S)-3-Hydroxybutanoyl-CoA <=> Crotonoyl-CoA + H2O (R03026, EC 4.2.1.150). Catalysed by short-chain-enoyl-CoA hydratase: JYG23_06435.
- (S)-3-Hydroxybutanoyl-CoA <=> Acetoacetyl-CoA. (S)-3-Hydroxybutanoyl-CoA + NADP+ <=> Acetoacetyl-CoA + NADPH + H+ (R01976, EC 1.1.1.157). Catalysed by 3-hydroxybutyryl-CoA dehydrogenase: JYG23_06340, JYG23_13480.
- Glutaconyl-1-CoA => Crotonoyl-CoA. Glutaconyl-1-CoA <=> Crotonoyl-CoA + CO2 (R03028, EC 1.3.8.6, 7.2.4.5). Catalysed by carboxybiotin decarboxylase: JYG23_06025; glutaconyl-CoA/methylmalonyl-CoA decarboxylase subunit gamma: JYG23_06030; glutaconyl-CoA/methylmalonyl-CoA decarboxylase subunit delta: JYG23_06035.

Other genes on the map:
- JYG23_11200: CoA transferase subunit
- JYG23_11195: CoA transferase subunit

The pathway described above: Butanoate metabolism - Sedimentibacter sp. zth1
KEGG pathway sedz00650
Class: Metabolism > Carbohydrate metabolism
